Organism: Chlamydomonas reinhardtii
Source: MapMan bin assignment (MapMan 3, JGI v5.5)

Regulation of transcription (1):
CHLRE_12g518107v5

MapMan bin: cell > motility > eukaryotes > flagellar associated proteins;RNA
Parent bin: cell > motility > eukaryotes
Child terms with annotated genes: cell > motility > eukaryotes > flagellar associated proteins;RNA > regulation of transcription (1)
